L-aspartate degradation II

Organism: Zea mays P39
Source: MaizeGDB_E2P2_P39 E2P2 pathway table (computationally predicted pathway/genome database)

Steps:
1. L-aspartate + 2-oxoglutarate <=> oxaloacetate + L-glutamate (EC 2.6.1.1; ASPAMINOTRANS-RXN)
   enzyme: aspartate transaminase, encoded by Zm00040ab111050, Zm00040ab156350, Zm00040ab162670, Zm00040ab255150, Zm00040ab275060, Zm00040ab371260
2. oxaloacetate + NADH + H+ <=> (S)-malate + NAD+ (EC 1.1.1.37; MALATE-DEH-RXN)
   enzyme: (S)-malate dehydrogenase (NAD(+), oxaloacetate-forming), encoded by Zm00040ab043710, Zm00040ab048520, Zm00040ab062610, Zm00040ab079560, Zm00040ab142720, Zm00040ab168670, Zm00040ab191440, Zm00040ab236520, Zm00040ab315610, Zm00040ab323900, Zm00040ab349510, Zm00040ab366510

Genes (18): Zm00040ab111050, Zm00040ab156350, Zm00040ab162670, Zm00040ab255150, Zm00040ab275060, Zm00040ab371260, Zm00040ab043710, Zm00040ab048520, Zm00040ab062610, Zm00040ab079560, Zm00040ab142720, Zm00040ab168670, Zm00040ab191440, Zm00040ab236520, Zm00040ab315610, Zm00040ab323900, Zm00040ab349510, Zm00040ab366510

Identifier: MALATE-ASPARTATE-SHUTTLE-PWY
Pathway class: Generation of Precursor Metabolites and Energy
Evidence in the reference record: computational

Summary (from the reference record of this pathway):
In this eukaryotic route of aspartate degradation, aspartate is converted to malate as part of the reversible malate-aspartate shuttle. This pathway spans the mitochondrial and cytoplasmic spaces, transferring reducing equivalents across the mitochondrial membrane. It is one of several shuttle mechanisms used to transfer electrons from cytosolic NADH produced by glycolysis into the mitochondrion, because NADH itself cannot cross the inner mitochondrial membrane. Inside the mitochondrion, NADH can be oxidized by the electron transport chain to produce ATP.

In the cytosolic reactions of this shuttle shown here, oxaloacetate produced by transamination of aspartate is reduced to malate by electrons from NADH. Malate is transported into the mitochondrial matrix via the malate-α-ketoglutarate carrier. There, malate is oxidized by NAD+ back to oxaloacetate, forming NADH. Mitochondrial oxaloacetate (which also does not readily cross the inner mitochondrial membrane) is transaminated to aspartate, which can be transported back to the cytosol via the glutamate-aspartate carrier. In the cytosol, oxaloacetate is regenerated by transamination of aspartate. Because this shuttle is reversible, electrons from NADH are brought into the mitochondrion when the NADH/NAD+ ratio is higher in the cytosol than in the mitochondrial matrix. The malate-aspartate shuttle yields approximately 3 molecules of ATP per molecule of cytosolic NADH [Voet04].

In mammals, this shuttle is found in liver, heart and kidney. The malate-aspartate shuttle may be present in fungi [PMID 14622413]. In plants, however, a malate/oxaloacetate shuttle has been described [PMID 14671011].

In another route of aspartate degradation in eukaryotes and prokaryotes, aspartate is converted to the corresponding keto acid, oxaloacetate (a TCA cycle I (prokaryotic) intermediate), by the transamination reaction shown here (see pathway L-aspartate degradation I). This reversible reaction also biosynthesizes aspartate (see pathway L-aspartate biosynthesis). In addition, aspartate is a precursor for many other compounds including lysine, threonine, methionine and NAD+ (see aspartate superpathway and pathway L-aspartate biosynthesis). In mammals and most land vertebrates, aspartate can also be degraded by entering the urea cycle at the point of citrulline, and is ultimately converted to fumarate (see pathway urea cycle). In prokaryotes, aspartate can be degraded to fumarate by aspartate ammonia-lyase (see pathway L-glutamate degradation II).
